1-deoxy-D-xylulose 5-phosphate biosynthesis in Streptomonospora alba

Class: Metabolic intermediate biosynthesis. Proteins placed by automatic annotation (unreviewed entries).

Sub-pathway: 1-deoxy-D-xylulose 5-phosphate from D-glyceraldehyde 3-phosphate and pyruvate
Step 1 of 1: 1-deoxy-D-xylulose-5-phosphate synthase (EC 2.2.1.7). Genes: dxs (LP52_02080, A0A0C2JGH0), dxs (LP52_02520, A0A0C2JMM7)
  D-glyceraldehyde 3-phosphate + pyruvate + H(+) = 1-deoxy-D-xylulose 5-phosphate + CO2 [RHEA:12605]
